One subsystem of Glutamicibacter_sp__S1_bc1__testmultiplegenomes_RAST_fbamodel_SEED_model (TheMEMOLab/SalmonMicrobialGenomeAtlas_SMGA), a genome-scale metabolic model of Glutamicibacter sp.: 17 reactions and 29 genes.
The model file names no subsystems; reactions are grouped by the subsystem or pathway that their identifiers have in BiGG, VMH, KEGG or MetaCyc, so a group may be only a fragment of its pathway.

1. Propanoyl-CoA:carbon-dioxide ligase (ADP-forming), EC 6.4.1.3
   ATP + Propionyl-CoA + H2CO3 => ADP + Phosphate + H+ + D-methylmalonyl-CoA  (cytosol_0)
   Genes: Glutamicibacter_sp._S1_bc1__testmultiplegenomes.RAST.CDS.2825

2. (2S,3S)-3-hydroxy-2-methylbutanoyl-CoA:NAD+ oxidoreductase, EC 1.1.1.178, 1.1.1.35
   NAD + 2-methyl-3-hydroxy-butyryl-CoA <=> NADH + H+ + 2-Methylacetoacetyl-CoA  (cytosol_0)
   Genes: Glutamicibacter_sp._S1_bc1__testmultiplegenomes.RAST.CDS.443 or Glutamicibacter_sp._S1_bc1__testmultiplegenomes.RAST.CDS.883 or Glutamicibacter_sp._S1_bc1__testmultiplegenomes.RAST.CDS.2585 or Glutamicibacter_sp._S1_bc1__testmultiplegenomes.RAST.CDS.1502 or Glutamicibacter_sp._S1_bc1__testmultiplegenomes.RAST.CDS.232

3. acetyl CoA propanoyl CoA 2 C acetyltransferase, EC 2.3.1.16, 2.3.1.9
   Acetyl-CoA + Propionyl-CoA <=> CoA + 2-Methylacetoacetyl-CoA  (cytosol_0)
   Genes: Glutamicibacter_sp._S1_bc1__testmultiplegenomes.RAST.CDS.328 or Glutamicibacter_sp._S1_bc1__testmultiplegenomes.RAST.CDS.660 or Glutamicibacter_sp._S1_bc1__testmultiplegenomes.RAST.CDS.2406 or Glutamicibacter_sp._S1_bc1__testmultiplegenomes.RAST.CDS.3759 or Glutamicibacter_sp._S1_bc1__testmultiplegenomes.RAST.CDS.3760 or Glutamicibacter_sp._S1_bc1__testmultiplegenomes.RAST.CDS.1324 or Glutamicibacter_sp._S1_bc1__testmultiplegenomes.RAST.CDS.442

4. 2 methylpropanoyl CoA enzyme N6 dihydrolipoyllysine S 2 methylpropanoyltransferase, EC 2.3.1.168
   Dihydrolipoamide + Isobutyryl-CoA <=> CoA + S-(2-Methylpropionyl)-dihydrolipoamide  (cytosol_0)
   Genes: Glutamicibacter_sp._S1_bc1__testmultiplegenomes.RAST.CDS.859 or Glutamicibacter_sp._S1_bc1__testmultiplegenomes.RAST.CDS.1345

5. rxn07431, EC 1.2.4.4
   Lipoamide + 2-Methyl-1-hydroxypropyl-TPP <=> TPP + S-(2-Methylpropionyl)-dihydrolipoamide  (cytosol_0)
   Genes: (Glutamicibacter_sp._S1_bc1__testmultiplegenomes.RAST.CDS.3043 or Glutamicibacter_sp._S1_bc1__testmultiplegenomes.RAST.CDS.860 or Glutamicibacter_sp._S1_bc1__testmultiplegenomes.RAST.CDS.1346) and (Glutamicibacter_sp._S1_bc1__testmultiplegenomes.RAST.CDS.861 or Glutamicibacter_sp._S1_bc1__testmultiplegenomes.RAST.CDS.1347)

6. rxn07434, EC 1.2.4.4
   TPP + H+ + 3MOP => CO2 + 2-Methyl-1-hydroxybutyl-TPP  (cytosol_0)
   Genes: (Glutamicibacter_sp._S1_bc1__testmultiplegenomes.RAST.CDS.3043 or Glutamicibacter_sp._S1_bc1__testmultiplegenomes.RAST.CDS.860 or Glutamicibacter_sp._S1_bc1__testmultiplegenomes.RAST.CDS.1346) and (Glutamicibacter_sp._S1_bc1__testmultiplegenomes.RAST.CDS.861 or Glutamicibacter_sp._S1_bc1__testmultiplegenomes.RAST.CDS.1347)

7. rxn07430, EC 1.2.4.4
   TPP + H+ + 3-Methyl-2-oxobutanoate => CO2 + 2-Methyl-1-hydroxypropyl-TPP  (cytosol_0)
   Genes: (Glutamicibacter_sp._S1_bc1__testmultiplegenomes.RAST.CDS.3043 or Glutamicibacter_sp._S1_bc1__testmultiplegenomes.RAST.CDS.1346 or Glutamicibacter_sp._S1_bc1__testmultiplegenomes.RAST.CDS.860) and (Glutamicibacter_sp._S1_bc1__testmultiplegenomes.RAST.CDS.861 or Glutamicibacter_sp._S1_bc1__testmultiplegenomes.RAST.CDS.1347)

8. rxn07432, EC 1.2.4.4
   TPP + H+ + 4MOP => CO2 + 3-Methyl-1-hydroxybutyl-TPP  (cytosol_0)
   Genes: (Glutamicibacter_sp._S1_bc1__testmultiplegenomes.RAST.CDS.1346 or Glutamicibacter_sp._S1_bc1__testmultiplegenomes.RAST.CDS.860 or Glutamicibacter_sp._S1_bc1__testmultiplegenomes.RAST.CDS.3043) and (Glutamicibacter_sp._S1_bc1__testmultiplegenomes.RAST.CDS.1347 or Glutamicibacter_sp._S1_bc1__testmultiplegenomes.RAST.CDS.861)

9. L-Isoleucine:2-oxoglutarate aminotransferase, EC 2.6.1.42
   2-Oxoglutarate + L-Isoleucine <=> L-Glutamate + 3MOP  (cytosol_0)
   Genes: Glutamicibacter_sp._S1_bc1__testmultiplegenomes.RAST.CDS.3553

10. L-Valine:2-oxoglutarate aminotransferase, EC 2.6.1.42, 2.6.1.6
   2-Oxoglutarate + L-Valine <=> L-Glutamate + 3-Methyl-2-oxobutanoate  (cytosol_0)
   Genes: Glutamicibacter_sp._S1_bc1__testmultiplegenomes.RAST.CDS.3553

11. L-Leucine:2-oxoglutarate aminotransferase, EC 2.6.1.42, 2.6.1.6, 2.6.1.67
   2-Oxoglutarate + L-Leucine <=> L-Glutamate + 4MOP  (cytosol_0)
   Genes: Glutamicibacter_sp._S1_bc1__testmultiplegenomes.RAST.CDS.3553

12. (S)-3-Hydroxyisobutyryl-CoA hydro-lyase, EC 4.2.1.17
   H2O + Methacrylyl-CoA <=> (S)-3-Hydroxyisobutyryl-CoA  (cytosol_0)
   Genes: Glutamicibacter_sp._S1_bc1__testmultiplegenomes.RAST.CDS.884 or Glutamicibacter_sp._S1_bc1__testmultiplegenomes.RAST.CDS.443

13. (S)-3-Hydroxyisobutyryl-CoA hydrolase, EC 3.1.2.4
   H2O + (S)-3-Hydroxyisobutyryl-CoA => CoA + H+ + 3-Hydroxyisobutyrate  (cytosol_0)
   Genes: Glutamicibacter_sp._S1_bc1__testmultiplegenomes.RAST.CDS.1114 or Glutamicibacter_sp._S1_bc1__testmultiplegenomes.RAST.CDS.2172 or Glutamicibacter_sp._S1_bc1__testmultiplegenomes.RAST.CDS.1115

14. (2S,3S)-3-Hydroxy-2-methylbutanoyl-CoA hydro-liase, EC 4.2.1.17
   2-methyl-3-hydroxy-butyryl-CoA <=> H2O + Tiglyl-CoA  (cytosol_0)
   Genes: Glutamicibacter_sp._S1_bc1__testmultiplegenomes.RAST.CDS.443 or Glutamicibacter_sp._S1_bc1__testmultiplegenomes.RAST.CDS.884

15. 3-Methylbutanoyl-CoA:(acceptor) 2,3-oxidoreductase, EC 1.3.8.4, 1.3.99.10, 1.3.99.3
   FADH2 + Dimethylacryloyl-CoA => FAD + H+ + Isovaleryl-CoA  (cytosol_0)
   Genes: Glutamicibacter_sp._S1_bc1__testmultiplegenomes.RAST.CDS.3055

16. L-Alanine:3-oxopropanoate aminotransferase, EC 2.6.1.18
   L-Alanine + 3-Oxo-2-methylpropanoate <=> Pyruvate + L-3-Amino-isobutyrate  (cytosol_0)
   Genes: Glutamicibacter_sp._S1_bc1__testmultiplegenomes.RAST.CDS.1018

17. 3-Methylcrotonoyl-CoA:carbon-dioxide ligase (ADP-forming), EC 6.4.1.4
   ATP + H2CO3 + Dimethylacryloyl-CoA => ADP + Phosphate + H+ + 3-Methylglutaconyl-CoA  (cytosol_0)
   Genes: Glutamicibacter_sp._S1_bc1__testmultiplegenomes.RAST.CDS.1757 or Glutamicibacter_sp._S1_bc1__testmultiplegenomes.RAST.CDS.1755

Subsystem: Valine, leucine and isoleucine degradation